Valine Biosynthesis (SMP0402700, PW413989)

Organism: Escherichia coli SE15
Category: Metabolite Pathway / Metabolic
Propagated by homology from SMP0000832

Description
The pathway of valine biosynthesis starts with pyruvic acid interacting with a hydrogen ion through a acetolactate synthase / acetohydroxybutanoate synthase or a acetohydroxybutanoate synthase / acetolactate synthase resulting in the release of carbon dioxide and (S)-2-acetolactate. The latter compound then interacts with a hydrogen ion through an NADPH driven acetohydroxy acid isomeroreductase resulting in the release of a NADP and an (R) 2,3-dihydroxy-3-methylvalerate. The latter compound is then dehydrated by a dihydroxy acid dehydratase resulting in the release of water and isovaleric acid. Isovaleric acid interacts with an L-glutamic acid through a Valine Transaminase resulting in a oxoglutaric acid and an L-valine. L-valine is then transported into the periplasmic space through a L-valine efflux transporter.

Proteins
Uncharacterized protein ygaH; Inner membrane protein ygaZ; Acetolactate synthase isozyme 3 small subunit; Acetolactate synthase isozyme 1 small subunit; Branched-chain-amino-acid aminotransferase; Ketol-acid reductoisomerase; Dihydroxy-acid dehydratase; Acetolactate synthase isozyme 3 large subunit; Acetolactate synthase isozyme 1 large subunit; Pyruvate dehydrogenase

Genes in the diagram
ygaH, ygaZ, ilvH, ilvN, ilvE, ilvC, ilvD

Compounds and other labels in the diagram
(R)-2,3-Dihydroxy-isovalerate; (S)-2-Acetolactate; Carbon dioxide; Hydrogen Ion; Isovaleric acid; L-Glutamic acid; L-Valine; NADP; NADPH; Oxoglutaric acid; Pyruvic acid; Water

References
PMID 6308579, PMID 1630901, PMID 9278503, PMID 2989782, PMID 2989781, PMID 7686882, PMID 3897211, PMID 392469, PMID 3550695, PMID 3003115, PMID 1379743, PMID 7771772, PMID 3315862, PMID 9205837, PMID 16738553, PMID 15919996